(R)-mevalonate biosynthesis in Origma solitaria

Class: Metabolic intermediate biosynthesis. Proteins placed by automatic annotation (unreviewed entries).

Sub-pathway: (R)-mevalonate from acetyl-CoA
Step 2 of 3: hydroxymethylglutaryl-CoA synthase (EC 2.3.3.10). Genes: Hmgcs2 (ORISOL_R04879, A0A7K6CNI1), Hmgcs1 (ORISOL_R07207, A0A7K6CYE8)
  acetoacetyl-CoA + acetyl-CoA + H2O = (3S)-3-hydroxy-3-methylglutaryl-CoA + CoA + H(+) [RHEA:10188]
Step 3 of 3: hydroxymethylglutaryl-CoA reductase (NADPH) (EC 1.1.1.34). Genes: Hmgcr (ORISOL_R15063, A0A7K6D167)
  (R)-mevalonate + 2 NADP(+) + CoA = (3S)-3-hydroxy-3-methylglutaryl-CoA + 2 NADPH + 2 H(+) [RHEA:15989]
